UMP biosynthesis via de novo pathway in Anoxybacillus thermarum

Class: Pyrimidine metabolism. Proteins placed by automatic annotation (unreviewed entries).

Sub-pathway: (S)-dihydroorotate from bicarbonate
Step 1 of 3: carbamoyl-phosphate synthase (glutamine-hydrolyzing) (EC 6.3.5.5); glutaminase (EC 3.5.1.2). Genes: carA (LH47_00060, A0A0D0RW40), carA (LH47_01566, A0A0D0RYG5)
  hydrogencarbonate + L-glutamine + 2 ATP + H2O = carbamoyl phosphate + L-glutamate + 2 ADP + phosphate + 2 H(+) [RHEA:18633]
  L-glutamine + H2O = L-glutamate + NH4(+) [RHEA:15889]
Step 1 of 3: carbamoyl-phosphate synthase (glutamine-hydrolyzing) (EC 6.3.5.5); carbamoyl-phosphate synthase (ammonia) (EC 6.3.4.16). Genes: carB (LH47_00061, A0A0D0QCJ9), carB (LH47_01567, A0A0D0S0D8)
  hydrogencarbonate + L-glutamine + 2 ATP + H2O = carbamoyl phosphate + L-glutamate + 2 ADP + phosphate + 2 H(+) [RHEA:18633]
  hydrogencarbonate + NH4(+) + 2 ATP = carbamoyl phosphate + 2 ADP + phosphate + 2 H(+) [RHEA:18029]
Step 2 of 3: aspartate carbamoyltransferase (EC 2.1.3.2). Genes: pyrB (LH47_00058, A0A0D0S2F7)
  carbamoyl phosphate + L-aspartate = N-carbamoyl-L-aspartate + phosphate + H(+) [RHEA:20013]
Step 3 of 3: dihydroorotase (EC 3.5.2.3). Genes: pyrC (LH47_00059, A0A0D0S4I6)
  (S)-dihydroorotate + H2O = N-carbamoyl-L-aspartate + H(+) [RHEA:24296]

Sub-pathway: orotate from (S)-dihydroorotate (NAD(+) route)
Step 1 of 1: dihydroorotate dehydrogenase (NAD(+)) (EC 1.3.1.14). Genes: pyrD (LH47_00063, A0A0D0S2G5)
  (S)-dihydroorotate + NAD(+) = orotate + NADH + H(+) [RHEA:13513]
  (S)-dihydroorotate + A = orotate + AH2 [RHEA:18073]

Sub-pathway: UMP from orotate
Step 1 of 2: orotate phosphoribosyltransferase (EC 2.4.2.10). Genes: pyrE (LH47_00065, A0A0D0RW47)
  orotidine 5'-phosphate + diphosphate = orotate + 5-phospho-alpha-D-ribose 1-diphosphate [RHEA:10380]
Step 2 of 2: orotidine-5'-phosphate decarboxylase (EC 4.1.1.23). Genes: pyrF (LH47_00064, A0A0D0S4J3)
  orotidine 5'-phosphate + H(+) = UMP + CO2 [RHEA:11596]

Not placed at a step:
Other members. Genes: pyrK (LH47_00062, A0A0D0R2A2)
